# Vesicle trafficking > post-Golgi trafficking > vacuolar protein sorting > lytic vacuole sorting receptor (VSR)

Organism: Olea europaea
Source: MapMan bin assignment (PLAZA 5.0)

Genes assigned to this bin (7):
- Oeu009672.1
- Oeu063849.1
- Oeu026946.1
- Oeu008733.1
- Oeu064869.1
- Oeu009673.1
- Oeu010441.2

Identifier: 22.3.3.1
Parent bin: Vesicle trafficking > post-Golgi trafficking > vacuolar protein sorting
